Isomerases: intramolecular transferases (EC 5.4) in the metabolic network seed_Seed190650_1 of Caulobacter vibrioides (strain ATCC 19089 / CIP 103742 / CB 15) (Caulobacter crescentus)

- 2-Phospho-D-glycerate 2,3-phosphomutase (rxn01106): (2R)-2-phosphoglycerate <=> (2R)-3-phosphoglycerate [cytoplasm]. Genes: peg.2244. EC 5.4.2.11, 5.4.2.12
- Chorismate pyruvatemutase (rxn01256): chorismate => prephenate [cytoplasm]. Genes: peg.2205. EC 5.4.99.5
- (R)-Methylmalonyl-CoA CoA-carbonylmutase (rxn00602): succinyl-CoA <=> (R)-methylmalonyl-CoA [cytoplasm]. Genes: peg.2357. EC 5.4.99.2
- L-Lysine 2,3-aminomutase (rxn00321): L-lysine <=> (3S)-3,6-diaminohexanoate [cytoplasm]. Genes: peg.713. EC 5.4.3.2
- D-mannose 6-phosphate 1,6-phosphomutase (rxn01329): alpha-D-mannose 1-phosphate <=> alpha-D-mannose 6-phosphate [cytoplasm]. Genes: peg.116 or peg.2247. EC 5.4.2.8, 5.4.2.2
- alpha-D-Glucose 1-phosphate 1,6-phosphomutase (rxn00704): D-glucose 6-phosphate <=> alpha-D-glucose 1-phosphate [cytoplasm]. Genes: peg.84. EC 5.4.2.2, 5.4.2.5
- D-Glucosamine 1-phosphate 1,6-phosphomutase (rxn01485): alpha-D-glucosamine 6-phosphate <=> alpha-D-glucosamine 1-phosphate [cytoplasm]. Genes: peg.116 or peg.2247. EC 5.4.2.10
